Organism: Lolium perenne
Source: MapMan bin assignment (PLAZA 5.0)

Genes assigned to this bin (3):
- V3.Lp_chr1_0G13646
- V3.Lp_chr3_0G22974
- V3.Lp_chr3_0G23404

MapMan bin: Protein modification > phosphorylation > TKL protein kinase superfamily > RLCK-IX receptor-like protein kinase families > receptor-like protein kinase (RLCK-IXa)
Identifier: 18.4.1.39.1
Parent bin: Protein modification > phosphorylation > TKL protein kinase superfamily > RLCK-IX receptor-like protein kinase families
